Organism: Kangiella koreensis DSM 16069, genome GCF_000024085.1 (Gammaproteobacteria); 4 of 12 orthologous groups of one pathway present.

- MenH, 2-succinyl-6-hydroxy-2,4-cyclohexadiene-1-carboxylate synthase (COG0596; EC 4.2.99.20): KKOR_RS06985 (WP_012801326.1, 288 aa), KKOR_RS10710 (WP_015781146.1, 258 aa), KKOR_RS12250 (WP_015781454.1, 345 aa)
- MenE/FadK, O-succinylbenzoic acid-CoA ligase (COG0318; EC 6.2.1.26): KKOR_RS00715 (WP_012800083.1, 523 aa), KKOR_RS06980 (WP_012801325.1, 552 aa)
- FadM, 1,4-dihydroxy-2-naphthoyl-CoA hydrolase (COG0824; EC 3.1.2.28): KKOR_RS03615 (WP_012800653.1, 151 aa), KKOR_RS09300 (WP_015780869.1, 139 aa), KKOR_RS12955 (WP_015781594.1, 149 aa)
- MenA, 1,4-dihydroxy-2-naphthoate polyprenyltransferase (COG1575; EC 2.5.1.74): KKOR_RS08950 (WP_015780802.1, 287 aa)
Not found in this genome: MenF (COG1169), MenD (COG1165), MenC (COG1441), MenB (COG0447), MqnA (COG1427), Add (COG1816), MtnN (COG0775), MqnD (COG2107)

Pathway or system: Menaquinone biosynthesis.
